Path2Models BMID000000142730: Vitamin B6 metabolism
Organism: Synergistetes bacterium SGP1
2 reactions and 3 genes.
The model assigns no subsystems; reactions are grouped by the KEGG pathway of their KEGG reaction, so a group may be only a fragment of its pathway. Arrows are two-way because the pipeline did not curate directions.

reaction | equation | compartment | EC | gene rule | PMID
NAD-dependent threonine 4-phosphate dehydrogenase | 2 H(+) + NADH(2-) + (2S)-2-amino-3-oxo-4-(phosphonatooxy)butanoate <-> 4-(phosphonooxy)-L-threonine + NAD(+) | intracellular | 1.1.1.262 | SY1_06240 | -
O-Phospho-4-hydroxy-L-threonine phospho-lyase (adding water) | H2O + 4-(phosphonooxy)-L-threonine <-> 4-hydroxy-L-threonine + phosphate | intracellular | 4.2.3.1 | SY1_14860 or SY1_23320 | -